# Phytohormone action > signalling peptides > CRP (cysteine-rich-peptide) category > RALF/RALFL-peptide activity > RALF-peptide receptor (CrRLK1L)

Organism: Setaria italica
Source: MapMan bin assignment (PLAZA 5.0)

Genes assigned to this bin (17):
Seita.7G240600 Seita.3G288700 Seita.5G059700 Seita.9G414400 Seita.9G381900 Seita.3G041700 Seita.7G012000 Seita.2G030500 Seita.9G447800 Seita.3G289000 Seita.4G015500 Seita.3G289100 Seita.3G293600 Seita.5G110400 Seita.9G084100 Seita.7G272000 Seita.9G559900

Identifier: 11.10.2.4.2
Parent bin: Phytohormone action > signalling peptides > CRP (cysteine-rich-peptide) category > RALF/RALFL-peptide activity
